Glycerophospholipid metabolism in Lachancea thermotolerans (part 4 of 8)
Subsystem of ecModel_batch_curated (Yeast-Species-GEMs, ec_Lachancea_thermotolerans_GEM), a genome-scale metabolic model of Lachancea thermotolerans. It holds 906 reactions and 38 genes.

reaction | equation | compartment | EC | gene rule | PMID
r_3287No3: TAG lipase (1-16:1, 2-18:1, 3-18:1), lipid particle (No3) | 4.3862e-09 prot_C5DDA2 [cytoplasm] + pmet_r_3287 [lipid particle] -> H+ [lipid particle] + oleate [lipid particle] + diglyceride (1-16:1, 2-18:1) [lipid particle] | several | - | TGL3 | -
arm_r_3288: TAG lipase (1-18:0, 2-18:1, 3-16:0), lipid particle (arm) | triglyceride (1-18:0, 2-18:1, 3-16:0) + H2O -> pmet_r_3288 | lipid particle | - | LDH1 or TGL4 or TGL3 or TGL5 | -
r_3288No1: TAG lipase (1-18:0, 2-18:1, 3-16:0), lipid particle (No1) | 4.3862e-09 prot_C5DIF8 [cytoplasm] + pmet_r_3288 [lipid particle] -> H+ [lipid particle] + palmitate [lipid particle] + diglyceride (1-18:0, 2-18:1) [lipid particle] | several | - | LDH1 | -
r_3288No2: TAG lipase (1-18:0, 2-18:1, 3-16:0), lipid particle (No2) | 4.3862e-09 prot_C5DJP9 [cytoplasm] + pmet_r_3288 [lipid particle] -> H+ [lipid particle] + palmitate [lipid particle] + diglyceride (1-18:0, 2-18:1) [lipid particle] | several | - | TGL4 | -
r_3288No3: TAG lipase (1-18:0, 2-18:1, 3-16:0), lipid particle (No3) | 4.3862e-09 prot_C5DDA2 [cytoplasm] + pmet_r_3288 [lipid particle] -> H+ [lipid particle] + palmitate [lipid particle] + diglyceride (1-18:0, 2-18:1) [lipid particle] | several | - | TGL3 | -
arm_r_3289: TAG lipase (1-18:0, 2-18:1, 3-16:1), lipid particle (arm) | triglyceride (1-18:0, 2-18:1, 3-16:1) + H2O -> pmet_r_3289 | lipid particle | - | LDH1 or TGL4 or TGL3 or TGL5 | -
r_3289No1: TAG lipase (1-18:0, 2-18:1, 3-16:1), lipid particle (No1) | 4.3862e-09 prot_C5DIF8 [cytoplasm] + pmet_r_3289 [lipid particle] -> H+ [lipid particle] + palmitoleate [lipid particle] + diglyceride (1-18:0, 2-18:1) [lipid particle] | several | - | LDH1 | -
r_3289No2: TAG lipase (1-18:0, 2-18:1, 3-16:1), lipid particle (No2) | 4.3862e-09 prot_C5DJP9 [cytoplasm] + pmet_r_3289 [lipid particle] -> H+ [lipid particle] + palmitoleate [lipid particle] + diglyceride (1-18:0, 2-18:1) [lipid particle] | several | - | TGL4 | -
r_3289No3: TAG lipase (1-18:0, 2-18:1, 3-16:1), lipid particle (No3) | 4.3862e-09 prot_C5DDA2 [cytoplasm] + pmet_r_3289 [lipid particle] -> H+ [lipid particle] + palmitoleate [lipid particle] + diglyceride (1-18:0, 2-18:1) [lipid particle] | several | - | TGL3 | -
arm_r_3290: TAG lipase (1-18:0, 2-18:1, 3-18:0), lipid particle (arm) | triglyceride (1-18:0, 2-18:1, 3-18:0) + H2O -> pmet_r_3290 | lipid particle | - | LDH1 or TGL4 or TGL3 or TGL5 | -
r_3290No1: TAG lipase (1-18:0, 2-18:1, 3-18:0), lipid particle (No1) | 4.3862e-09 prot_C5DIF8 [cytoplasm] + pmet_r_3290 [lipid particle] -> H+ [lipid particle] + stearate [lipid particle] + diglyceride (1-18:0, 2-18:1) [lipid particle] | several | - | LDH1 | -
r_3290No2: TAG lipase (1-18:0, 2-18:1, 3-18:0), lipid particle (No2) | 4.3862e-09 prot_C5DJP9 [cytoplasm] + pmet_r_3290 [lipid particle] -> H+ [lipid particle] + stearate [lipid particle] + diglyceride (1-18:0, 2-18:1) [lipid particle] | several | - | TGL4 | -
r_3290No3: TAG lipase (1-18:0, 2-18:1, 3-18:0), lipid particle (No3) | 4.3862e-09 prot_C5DDA2 [cytoplasm] + pmet_r_3290 [lipid particle] -> H+ [lipid particle] + stearate [lipid particle] + diglyceride (1-18:0, 2-18:1) [lipid particle] | several | - | TGL3 | -
arm_r_3291: TAG lipase (1-18:0, 2-18:1, 3-18:1), lipid particle (arm) | triglyceride (1-18:0, 2-18:1, 3-18:1) + H2O -> pmet_r_3291 | lipid particle | - | LDH1 or TGL4 or TGL3 or TGL5 | -
r_3291No1: TAG lipase (1-18:0, 2-18:1, 3-18:1), lipid particle (No1) | 4.3862e-09 prot_C5DIF8 [cytoplasm] + pmet_r_3291 [lipid particle] -> H+ [lipid particle] + oleate [lipid particle] + diglyceride (1-18:0, 2-18:1) [lipid particle] | several | - | LDH1 | -
r_3291No2: TAG lipase (1-18:0, 2-18:1, 3-18:1), lipid particle (No2) | 4.3862e-09 prot_C5DJP9 [cytoplasm] + pmet_r_3291 [lipid particle] -> H+ [lipid particle] + oleate [lipid particle] + diglyceride (1-18:0, 2-18:1) [lipid particle] | several | - | TGL4 | -
r_3291No3: TAG lipase (1-18:0, 2-18:1, 3-18:1), lipid particle (No3) | 4.3862e-09 prot_C5DDA2 [cytoplasm] + pmet_r_3291 [lipid particle] -> H+ [lipid particle] + oleate [lipid particle] + diglyceride (1-18:0, 2-18:1) [lipid particle] | several | - | TGL3 | -
arm_r_3292: TAG lipase (1-18:1, 2-18:1, 3-16:0), lipid particle (arm) | triglyceride (1-18:1, 2-18:1, 3-16:0) + H2O -> pmet_r_3292 | lipid particle | - | LDH1 or TGL4 or TGL3 or TGL5 | -
r_3292No1: TAG lipase (1-18:1, 2-18:1, 3-16:0), lipid particle (No1) | 4.3862e-09 prot_C5DIF8 [cytoplasm] + pmet_r_3292 [lipid particle] -> H+ [lipid particle] + palmitate [lipid particle] + diglyceride (1-18:1, 2-18:1) [lipid particle] | several | - | LDH1 | -
r_3292No2: TAG lipase (1-18:1, 2-18:1, 3-16:0), lipid particle (No2) | 4.3862e-09 prot_C5DJP9 [cytoplasm] + pmet_r_3292 [lipid particle] -> H+ [lipid particle] + palmitate [lipid particle] + diglyceride (1-18:1, 2-18:1) [lipid particle] | several | - | TGL4 | -
r_3292No3: TAG lipase (1-18:1, 2-18:1, 3-16:0), lipid particle (No3) | 4.3862e-09 prot_C5DDA2 [cytoplasm] + pmet_r_3292 [lipid particle] -> H+ [lipid particle] + palmitate [lipid particle] + diglyceride (1-18:1, 2-18:1) [lipid particle] | several | - | TGL3 | -
arm_r_3293: TAG lipase (1-18:1, 2-18:1, 3-16:1), lipid particle (arm) | triglyceride (1-18:1, 2-18:1, 3-16:1) + H2O -> pmet_r_3293 | lipid particle | - | LDH1 or TGL4 or TGL3 or TGL5 | -
r_3293No1: TAG lipase (1-18:1, 2-18:1, 3-16:1), lipid particle (No1) | 4.3862e-09 prot_C5DIF8 [cytoplasm] + pmet_r_3293 [lipid particle] -> H+ [lipid particle] + palmitoleate [lipid particle] + diglyceride (1-18:1, 2-18:1) [lipid particle] | several | - | LDH1 | -
r_3293No2: TAG lipase (1-18:1, 2-18:1, 3-16:1), lipid particle (No2) | 4.3862e-09 prot_C5DJP9 [cytoplasm] + pmet_r_3293 [lipid particle] -> H+ [lipid particle] + palmitoleate [lipid particle] + diglyceride (1-18:1, 2-18:1) [lipid particle] | several | - | TGL4 | -
r_3293No3: TAG lipase (1-18:1, 2-18:1, 3-16:1), lipid particle (No3) | 4.3862e-09 prot_C5DDA2 [cytoplasm] + pmet_r_3293 [lipid particle] -> H+ [lipid particle] + palmitoleate [lipid particle] + diglyceride (1-18:1, 2-18:1) [lipid particle] | several | - | TGL3 | -
arm_r_3294: TAG lipase (1-18:1, 2-18:1, 3-18:0), lipid particle (arm) | triglyceride (1-18:1, 2-18:1, 3-18:0) + H2O -> pmet_r_3294 | lipid particle | - | LDH1 or TGL4 or TGL3 or TGL5 | -
r_3294No1: TAG lipase (1-18:1, 2-18:1, 3-18:0), lipid particle (No1) | 4.3862e-09 prot_C5DIF8 [cytoplasm] + pmet_r_3294 [lipid particle] -> H+ [lipid particle] + stearate [lipid particle] + diglyceride (1-18:1, 2-18:1) [lipid particle] | several | - | LDH1 | -
r_3294No2: TAG lipase (1-18:1, 2-18:1, 3-18:0), lipid particle (No2) | 4.3862e-09 prot_C5DJP9 [cytoplasm] + pmet_r_3294 [lipid particle] -> H+ [lipid particle] + stearate [lipid particle] + diglyceride (1-18:1, 2-18:1) [lipid particle] | several | - | TGL4 | -
r_3294No3: TAG lipase (1-18:1, 2-18:1, 3-18:0), lipid particle (No3) | 4.3862e-09 prot_C5DDA2 [cytoplasm] + pmet_r_3294 [lipid particle] -> H+ [lipid particle] + stearate [lipid particle] + diglyceride (1-18:1, 2-18:1) [lipid particle] | several | - | TGL3 | -
arm_r_3295: TAG lipase (1-18:1, 2-18:1, 3-18:1), lipid particle (arm) | triglyceride (1-18:1, 2-18:1, 3-18:1) + H2O -> pmet_r_3295 | lipid particle | - | LDH1 or TGL4 or TGL3 or TGL5 | -
r_3295No1: TAG lipase (1-18:1, 2-18:1, 3-18:1), lipid particle (No1) | 4.3862e-09 prot_C5DIF8 [cytoplasm] + pmet_r_3295 [lipid particle] -> H+ [lipid particle] + oleate [lipid particle] + diglyceride (1-18:1, 2-18:1) [lipid particle] | several | - | LDH1 | -
r_3295No2: TAG lipase (1-18:1, 2-18:1, 3-18:1), lipid particle (No2) | 4.3862e-09 prot_C5DJP9 [cytoplasm] + pmet_r_3295 [lipid particle] -> H+ [lipid particle] + oleate [lipid particle] + diglyceride (1-18:1, 2-18:1) [lipid particle] | several | - | TGL4 | -
r_3295No3: TAG lipase (1-18:1, 2-18:1, 3-18:1), lipid particle (No3) | 4.3862e-09 prot_C5DDA2 [cytoplasm] + pmet_r_3295 [lipid particle] -> H+ [lipid particle] + oleate [lipid particle] + diglyceride (1-18:1, 2-18:1) [lipid particle] | several | - | TGL3 | -
r_3316No1: PC phospholipase A2 (1-16:0, 2-16:1), lipid particle (No1) | H2O [lipid particle] + phosphatidylcholine (1-16:0, 2-16:1) [lipid particle] + 4.3862e-09 prot_C5DJP9 [cytoplasm] -> H+ [lipid particle] + palmitoleate [lipid particle] + 1-acylglycerophosphocholine (16:0) [lipid particle] | several | - | TGL4 | -
r_3317No1: PC phospholipase A2 (1-16:1, 2-16:1), lipid particle (No1) | H2O [lipid particle] + phosphatidylcholine (1-16:1, 2-16:1) [lipid particle] + 4.3862e-09 prot_C5DJP9 [cytoplasm] -> H+ [lipid particle] + palmitoleate [lipid particle] + 1-acylglycerophosphocholine (16:1) [lipid particle] | several | - | TGL4 | -
r_3318No1: PC phospholipase A2 (1-18:0, 2-16:1), lipid particle (No1) | H2O [lipid particle] + phosphatidylcholine (1-18:0, 2-16:1) [lipid particle] + 4.3862e-09 prot_C5DJP9 [cytoplasm] -> H+ [lipid particle] + palmitoleate [lipid particle] + 1-acylglycerophosphocholine (18:0) [lipid particle] | several | - | TGL4 | -
r_3319No1: PC phospholipase A2 (1-18:1, 2-16:1), lipid particle (No1) | H2O [lipid particle] + phosphatidylcholine (1-18:1, 2-16:1) [lipid particle] + 4.3862e-09 prot_C5DJP9 [cytoplasm] -> H+ [lipid particle] + palmitoleate [lipid particle] + 1-acylglycerophosphocholine (18:1) [lipid particle] | several | - | TGL4 | -
r_3320No1: PC phospholipase A2 (1-16:0, 2-18:1), lipid particle (No1) | H2O [lipid particle] + phosphatidylcholine (1-16:0, 2-18:1) [lipid particle] + 4.3862e-09 prot_C5DJP9 [cytoplasm] -> H+ [lipid particle] + oleate [lipid particle] + 1-acylglycerophosphocholine (16:0) [lipid particle] | several | - | TGL4 | -
r_3321No1: PC phospholipase A2 (1-16:1, 2-18:1), lipid particle (No1) | H2O [lipid particle] + phosphatidylcholine (1-16:1, 2-18:1) [lipid particle] + 4.3862e-09 prot_C5DJP9 [cytoplasm] -> H+ [lipid particle] + oleate [lipid particle] + 1-acylglycerophosphocholine (16:1) [lipid particle] | several | - | TGL4 | -
r_3322No1: PC phospholipase A2 (1-18:0, 2-18:1), lipid particle (No1) | H2O [lipid particle] + phosphatidylcholine (1-18:0, 2-18:1) [lipid particle] + 4.3862e-09 prot_C5DJP9 [cytoplasm] -> H+ [lipid particle] + oleate [lipid particle] + 1-acylglycerophosphocholine (18:0) [lipid particle] | several | - | TGL4 | -
r_3323No1: PC phospholipase A2 (1-18:1, 2-18:1), lipid particle (No1) | H2O [lipid particle] + phosphatidylcholine (1-18:1, 2-18:1) [lipid particle] + 4.3862e-09 prot_C5DJP9 [cytoplasm] -> H+ [lipid particle] + oleate [lipid particle] + 1-acylglycerophosphocholine (18:1) [lipid particle] | several | - | TGL4 | -
r_3324No1: PE phospholipase A2 (1-16:0, 2-16:1), lipid particle (No1) | H2O [lipid particle] + phosphatidylethanolamine (1-16:0, 2-16:1) [lipid particle] + 4.3862e-09 prot_C5DJP9 [cytoplasm] -> H+ [lipid particle] + palmitoleate [lipid particle] + 1-acylglycerophosphoethanolamine (16:0) [lipid particle] | several | - | TGL4 | -
r_3325No1: PE phospholipase A2 (1-16:1, 2-16:1), lipid particle (No1) | H2O [lipid particle] + phosphatidylethanolamine (1-16:1, 2-16:1) [lipid particle] + 4.3862e-09 prot_C5DJP9 [cytoplasm] -> H+ [lipid particle] + palmitoleate [lipid particle] + 1-acylglycerophosphoethanolamine (16:1) [lipid particle] | several | - | TGL4 | -
r_3326No1: PE phospholipase A2 (1-18:0, 2-16:1), lipid particle (No1) | H2O [lipid particle] + phosphatidylethanolamine (1-18:0, 2-16:1) [lipid particle] + 4.3862e-09 prot_C5DJP9 [cytoplasm] -> H+ [lipid particle] + palmitoleate [lipid particle] + 1-acylglycerophosphoethanolamine (18:0) [lipid particle] | several | - | TGL4 | -
r_3327No1: PE phospholipase A2 (1-18:1, 2-16:1), lipid particle (No1) | H2O [lipid particle] + phosphatidylethanolamine (1-18:1, 2-16:1) [lipid particle] + 4.3862e-09 prot_C5DJP9 [cytoplasm] -> H+ [lipid particle] + palmitoleate [lipid particle] + 1-acylglycerophosphoethanolamine (18:1) [lipid particle] | several | - | TGL4 | -
r_3328No1: PE phospholipase A2 (1-16:0, 2-18:1), lipid particle (No1) | H2O [lipid particle] + phosphatidylethanolamine (1-16:0, 2-18:1) [lipid particle] + 4.3862e-09 prot_C5DJP9 [cytoplasm] -> H+ [lipid particle] + oleate [lipid particle] + 1-acylglycerophosphoethanolamine (16:0) [lipid particle] | several | - | TGL4 | -
r_3329No1: PE phospholipase A2 (1-16:1, 2-18:1), lipid particle (No1) | H2O [lipid particle] + phosphatidylethanolamine (1-16:1, 2-18:1) [lipid particle] + 4.3862e-09 prot_C5DJP9 [cytoplasm] -> H+ [lipid particle] + oleate [lipid particle] + 1-acylglycerophosphoethanolamine (16:1) [lipid particle] | several | - | TGL4 | -
r_3330No1: PE phospholipase A2 (1-18:0, 2-18:1), lipid particle (No1) | H2O [lipid particle] + phosphatidylethanolamine (1-18:0, 2-18:1) [lipid particle] + 4.3862e-09 prot_C5DJP9 [cytoplasm] -> H+ [lipid particle] + oleate [lipid particle] + 1-acylglycerophosphoethanolamine (18:0) [lipid particle] | several | - | TGL4 | -
r_3331No1: PE phospholipase A2 (1-18:1, 2-18:1), lipid particle (No1) | H2O [lipid particle] + phosphatidylethanolamine (1-18:1, 2-18:1) [lipid particle] + 4.3862e-09 prot_C5DJP9 [cytoplasm] -> H+ [lipid particle] + oleate [lipid particle] + 1-acylglycerophosphoethanolamine (18:1) [lipid particle] | several | - | TGL4 | -
r_2542: PGP phosphatase (1-16:0, 2-16:1), mitochondrial membrane | 3-(3-sn-phosphatidyl)-sn-glycerol 1-phosphate (1-16:0, 2-16:1) + H2O -> phosphatidylglycerol (1-16:0, 2-16:1) + phosphate | mitochondrial membrane | 3.1.3.27 | GEP4 | -
r_2548: CL synthase (1-16:0, 2-16:1, 3-16:0, 4-16:1), mitochondrial membrane | CDP-diacylglycerol (1-16:0, 2-16:1) + phosphatidylglycerol (1-16:0, 2-16:1) -> H+ + CMP + cardiolipin (1-16:0, 2-16:1, 3-16:0, 4-16:1) | mitochondrial membrane | 2.7.8.41 | CRD1 | -
r_2584: CL (1-16:0, 2-16:1, 3-16:0, 4-16:1) phospholipase (1-position), mitochondrial membrane | H2O + cardiolipin (1-16:0, 2-16:1, 3-16:0, 4-16:1) -> H+ + monolysocardiolipin (2-16:1, 3-16:0, 4-16:1) + palmitate | mitochondrial membrane | 3.5.1.- | CLD1 | -
r_2620: MLCL (2-16:1, 3-16:0, 4-16:1):PC (1-16:0, 2-16:1) acyltransferase, mitochondrial membrane | monolysocardiolipin (2-16:1, 3-16:0, 4-16:1) + phosphatidylcholine (1-16:0, 2-16:1) -> cardiolipin (1-16:1, 2-16:1, 3-16:0, 4-16:1) + 1-acylglycerophosphocholine (16:0) | mitochondrial membrane | 2.3.1.23 | TAZ1 | -
r_2605: CL (1-16:1, 2-16:1, 3-16:0, 4-16:1) phospholipase (3-position), mitochondrial membrane | H2O + cardiolipin (1-16:1, 2-16:1, 3-16:0, 4-16:1) -> H+ + palmitate + monolysocardiolipin (1-16:1, 2-16:1, 4-16:1) | mitochondrial membrane | 3.5.1.- | CLD1 | -
r_2732: MLCL (1-16:1, 2-16:1, 4-16:1):PC (1-16:0, 2-16:1) acyltransferase, mitochondrial membrane | monolysocardiolipin (1-16:1, 2-16:1, 4-16:1) + phosphatidylcholine (1-16:0, 2-16:1) -> cardiolipin (1-16:1, 2-16:1, 3-16:1, 4-16:1) + 1-acylglycerophosphocholine (16:0) | mitochondrial membrane | 2.3.1.23 | TAZ1 | -
r_2628_REV: MLCL (2-16:1, 3-16:1, 4-16:1):PC (1-16:0, 2-16:1) acyltransferase, mitochondrial membrane (reversible) | cardiolipin (1-16:1, 2-16:1, 3-16:1, 4-16:1) + 1-acylglycerophosphocholine (16:0) -> monolysocardiolipin (2-16:1, 3-16:1, 4-16:1) + phosphatidylcholine (1-16:0, 2-16:1) | mitochondrial membrane | 2.3.1.23 | TAZ1 | -
r_2628: MLCL (2-16:1, 3-16:1, 4-16:1):PC (1-16:0, 2-16:1) acyltransferase, mitochondrial membrane | monolysocardiolipin (2-16:1, 3-16:1, 4-16:1) + phosphatidylcholine (1-16:0, 2-16:1) -> cardiolipin (1-16:1, 2-16:1, 3-16:1, 4-16:1) + 1-acylglycerophosphocholine (16:0) | mitochondrial membrane | 2.3.1.23 | TAZ1 | -
r_2629_REV: MLCL (2-16:1, 3-16:1, 4-16:1):PC (1-16:1, 2-16:1) acyltransferase, mitochondrial membrane (reversible) | cardiolipin (1-16:1, 2-16:1, 3-16:1, 4-16:1) + 1-acylglycerophosphocholine (16:1) -> monolysocardiolipin (2-16:1, 3-16:1, 4-16:1) + phosphatidylcholine (1-16:1, 2-16:1) | mitochondrial membrane | 2.3.1.23 | TAZ1 | -
r_2629: MLCL (2-16:1, 3-16:1, 4-16:1):PC (1-16:1, 2-16:1) acyltransferase, mitochondrial membrane | monolysocardiolipin (2-16:1, 3-16:1, 4-16:1) + phosphatidylcholine (1-16:1, 2-16:1) -> cardiolipin (1-16:1, 2-16:1, 3-16:1, 4-16:1) + 1-acylglycerophosphocholine (16:1) | mitochondrial membrane | 2.3.1.23 | TAZ1 | -
r_2630_REV: MLCL (2-16:1, 3-16:1, 4-16:1):PC (1-18:0, 2-16:1) acyltransferase, mitochondrial membrane (reversible) | cardiolipin (1-16:1, 2-16:1, 3-16:1, 4-16:1) + 1-acylglycerophosphocholine (18:0) -> monolysocardiolipin (2-16:1, 3-16:1, 4-16:1) + phosphatidylcholine (1-18:0, 2-16:1) | mitochondrial membrane | 2.3.1.23 | TAZ1 | -
r_2630: MLCL (2-16:1, 3-16:1, 4-16:1):PC (1-18:0, 2-16:1) acyltransferase, mitochondrial membrane | monolysocardiolipin (2-16:1, 3-16:1, 4-16:1) + phosphatidylcholine (1-18:0, 2-16:1) -> cardiolipin (1-16:1, 2-16:1, 3-16:1, 4-16:1) + 1-acylglycerophosphocholine (18:0) | mitochondrial membrane | 2.3.1.23 | TAZ1 | -
r_2631_REV: MLCL (2-16:1, 3-16:1, 4-16:1):PC (1-18:1, 2-16:1) acyltransferase, mitochondrial membrane (reversible) | cardiolipin (1-16:1, 2-16:1, 3-16:1, 4-16:1) + 1-acylglycerophosphocholine (18:1) -> monolysocardiolipin (2-16:1, 3-16:1, 4-16:1) + phosphatidylcholine (1-18:1, 2-16:1) | mitochondrial membrane | 2.3.1.23 | TAZ1 | -
r_2631: MLCL (2-16:1, 3-16:1, 4-16:1):PC (1-18:1, 2-16:1) acyltransferase, mitochondrial membrane | monolysocardiolipin (2-16:1, 3-16:1, 4-16:1) + phosphatidylcholine (1-18:1, 2-16:1) -> cardiolipin (1-16:1, 2-16:1, 3-16:1, 4-16:1) + 1-acylglycerophosphocholine (18:1) | mitochondrial membrane | 2.3.1.23 | TAZ1 | -
r_2732_REV: MLCL (1-16:1, 2-16:1, 4-16:1):PC (1-16:0, 2-16:1) acyltransferase, mitochondrial membrane (reversible) | cardiolipin (1-16:1, 2-16:1, 3-16:1, 4-16:1) + 1-acylglycerophosphocholine (16:0) -> monolysocardiolipin (1-16:1, 2-16:1, 4-16:1) + phosphatidylcholine (1-16:0, 2-16:1) | mitochondrial membrane | 2.3.1.23 | TAZ1 | -
r_2733: MLCL (1-16:1, 2-16:1, 4-16:1):PC (1-16:1, 2-16:1) acyltransferase, mitochondrial membrane | monolysocardiolipin (1-16:1, 2-16:1, 4-16:1) + phosphatidylcholine (1-16:1, 2-16:1) -> cardiolipin (1-16:1, 2-16:1, 3-16:1, 4-16:1) + 1-acylglycerophosphocholine (16:1) | mitochondrial membrane | 2.3.1.23 | TAZ1 | -
r_2733_REV: MLCL (1-16:1, 2-16:1, 4-16:1):PC (1-16:1, 2-16:1) acyltransferase, mitochondrial membrane (reversible) | cardiolipin (1-16:1, 2-16:1, 3-16:1, 4-16:1) + 1-acylglycerophosphocholine (16:1) -> monolysocardiolipin (1-16:1, 2-16:1, 4-16:1) + phosphatidylcholine (1-16:1, 2-16:1) | mitochondrial membrane | 2.3.1.23 | TAZ1 | -
r_2734: MLCL (1-16:1, 2-16:1, 4-16:1):PC (1-18:0, 2-16:1) acyltransferase, mitochondrial membrane | monolysocardiolipin (1-16:1, 2-16:1, 4-16:1) + phosphatidylcholine (1-18:0, 2-16:1) -> cardiolipin (1-16:1, 2-16:1, 3-16:1, 4-16:1) + 1-acylglycerophosphocholine (18:0) | mitochondrial membrane | 2.3.1.23 | TAZ1 | -
r_2734_REV: MLCL (1-16:1, 2-16:1, 4-16:1):PC (1-18:0, 2-16:1) acyltransferase, mitochondrial membrane (reversible) | cardiolipin (1-16:1, 2-16:1, 3-16:1, 4-16:1) + 1-acylglycerophosphocholine (18:0) -> monolysocardiolipin (1-16:1, 2-16:1, 4-16:1) + phosphatidylcholine (1-18:0, 2-16:1) | mitochondrial membrane | 2.3.1.23 | TAZ1 | -
r_2735: MLCL (1-16:1, 2-16:1, 4-16:1):PC (1-18:1, 2-16:1) acyltransferase, mitochondrial membrane | monolysocardiolipin (1-16:1, 2-16:1, 4-16:1) + phosphatidylcholine (1-18:1, 2-16:1) -> cardiolipin (1-16:1, 2-16:1, 3-16:1, 4-16:1) + 1-acylglycerophosphocholine (18:1) | mitochondrial membrane | 2.3.1.23 | TAZ1 | -
r_2735_REV: MLCL (1-16:1, 2-16:1, 4-16:1):PC (1-18:1, 2-16:1) acyltransferase, mitochondrial membrane (reversible) | cardiolipin (1-16:1, 2-16:1, 3-16:1, 4-16:1) + 1-acylglycerophosphocholine (18:1) -> monolysocardiolipin (1-16:1, 2-16:1, 4-16:1) + phosphatidylcholine (1-18:1, 2-16:1) | mitochondrial membrane | 2.3.1.23 | TAZ1 | -
r_2736: MLCL (1-16:1, 2-16:1, 4-16:1):PC (1-16:0, 2-18:1) acyltransferase, mitochondrial membrane | monolysocardiolipin (1-16:1, 2-16:1, 4-16:1) + phosphatidylcholine (1-16:0, 2-18:1) -> cardiolipin (1-16:1, 2-16:1, 3-18:1, 4-16:1) + 1-acylglycerophosphocholine (16:0) | mitochondrial membrane | 2.3.1.23 | TAZ1 | -
r_2644_REV: MLCL (2-16:1, 3-18:1, 4-16:1):PC (1-16:0, 2-16:1) acyltransferase, mitochondrial membrane (reversible) | cardiolipin (1-16:1, 2-16:1, 3-18:1, 4-16:1) + 1-acylglycerophosphocholine (16:0) -> monolysocardiolipin (2-16:1, 3-18:1, 4-16:1) + phosphatidylcholine (1-16:0, 2-16:1) | mitochondrial membrane | 2.3.1.23 | TAZ1 | -
r_2644: MLCL (2-16:1, 3-18:1, 4-16:1):PC (1-16:0, 2-16:1) acyltransferase, mitochondrial membrane | monolysocardiolipin (2-16:1, 3-18:1, 4-16:1) + phosphatidylcholine (1-16:0, 2-16:1) -> cardiolipin (1-16:1, 2-16:1, 3-18:1, 4-16:1) + 1-acylglycerophosphocholine (16:0) | mitochondrial membrane | 2.3.1.23 | TAZ1 | -
r_2645_REV: MLCL (2-16:1, 3-18:1, 4-16:1):PC (1-16:1, 2-16:1) acyltransferase, mitochondrial membrane (reversible) | cardiolipin (1-16:1, 2-16:1, 3-18:1, 4-16:1) + 1-acylglycerophosphocholine (16:1) -> monolysocardiolipin (2-16:1, 3-18:1, 4-16:1) + phosphatidylcholine (1-16:1, 2-16:1) | mitochondrial membrane | 2.3.1.23 | TAZ1 | -
r_2645: MLCL (2-16:1, 3-18:1, 4-16:1):PC (1-16:1, 2-16:1) acyltransferase, mitochondrial membrane | monolysocardiolipin (2-16:1, 3-18:1, 4-16:1) + phosphatidylcholine (1-16:1, 2-16:1) -> cardiolipin (1-16:1, 2-16:1, 3-18:1, 4-16:1) + 1-acylglycerophosphocholine (16:1) | mitochondrial membrane | 2.3.1.23 | TAZ1 | -
r_2646_REV: MLCL (2-16:1, 3-18:1, 4-16:1):PC (1-18:0, 2-16:1) acyltransferase, mitochondrial membrane (reversible) | cardiolipin (1-16:1, 2-16:1, 3-18:1, 4-16:1) + 1-acylglycerophosphocholine (18:0) -> monolysocardiolipin (2-16:1, 3-18:1, 4-16:1) + phosphatidylcholine (1-18:0, 2-16:1) | mitochondrial membrane | 2.3.1.23 | TAZ1 | -
r_2646: MLCL (2-16:1, 3-18:1, 4-16:1):PC (1-18:0, 2-16:1) acyltransferase, mitochondrial membrane | monolysocardiolipin (2-16:1, 3-18:1, 4-16:1) + phosphatidylcholine (1-18:0, 2-16:1) -> cardiolipin (1-16:1, 2-16:1, 3-18:1, 4-16:1) + 1-acylglycerophosphocholine (18:0) | mitochondrial membrane | 2.3.1.23 | TAZ1 | -
r_2647_REV: MLCL (2-16:1, 3-18:1, 4-16:1):PC (1-18:1, 2-16:1) acyltransferase, mitochondrial membrane (reversible) | cardiolipin (1-16:1, 2-16:1, 3-18:1, 4-16:1) + 1-acylglycerophosphocholine (18:1) -> monolysocardiolipin (2-16:1, 3-18:1, 4-16:1) + phosphatidylcholine (1-18:1, 2-16:1) | mitochondrial membrane | 2.3.1.23 | TAZ1 | -
r_2647: MLCL (2-16:1, 3-18:1, 4-16:1):PC (1-18:1, 2-16:1) acyltransferase, mitochondrial membrane | monolysocardiolipin (2-16:1, 3-18:1, 4-16:1) + phosphatidylcholine (1-18:1, 2-16:1) -> cardiolipin (1-16:1, 2-16:1, 3-18:1, 4-16:1) + 1-acylglycerophosphocholine (18:1) | mitochondrial membrane | 2.3.1.23 | TAZ1 | -
r_2736_REV: MLCL (1-16:1, 2-16:1, 4-16:1):PC (1-16:0, 2-18:1) acyltransferase, mitochondrial membrane (reversible) | cardiolipin (1-16:1, 2-16:1, 3-18:1, 4-16:1) + 1-acylglycerophosphocholine (16:0) -> monolysocardiolipin (1-16:1, 2-16:1, 4-16:1) + phosphatidylcholine (1-16:0, 2-18:1) | mitochondrial membrane | 2.3.1.23 | TAZ1 | -
r_2737: MLCL (1-16:1, 2-16:1, 4-16:1):PC (1-16:1, 2-18:1) acyltransferase, mitochondrial membrane | monolysocardiolipin (1-16:1, 2-16:1, 4-16:1) + phosphatidylcholine (1-16:1, 2-18:1) -> cardiolipin (1-16:1, 2-16:1, 3-18:1, 4-16:1) + 1-acylglycerophosphocholine (16:1) | mitochondrial membrane | 2.3.1.23 | TAZ1 | -
r_2737_REV: MLCL (1-16:1, 2-16:1, 4-16:1):PC (1-16:1, 2-18:1) acyltransferase, mitochondrial membrane (reversible) | cardiolipin (1-16:1, 2-16:1, 3-18:1, 4-16:1) + 1-acylglycerophosphocholine (16:1) -> monolysocardiolipin (1-16:1, 2-16:1, 4-16:1) + phosphatidylcholine (1-16:1, 2-18:1) | mitochondrial membrane | 2.3.1.23 | TAZ1 | -
r_2738: MLCL (1-16:1, 2-16:1, 4-16:1):PC (1-18:0, 2-18:1) acyltransferase, mitochondrial membrane | monolysocardiolipin (1-16:1, 2-16:1, 4-16:1) + phosphatidylcholine (1-18:0, 2-18:1) -> cardiolipin (1-16:1, 2-16:1, 3-18:1, 4-16:1) + 1-acylglycerophosphocholine (18:0) | mitochondrial membrane | 2.3.1.23 | TAZ1 | -
r_2738_REV: MLCL (1-16:1, 2-16:1, 4-16:1):PC (1-18:0, 2-18:1) acyltransferase, mitochondrial membrane (reversible) | cardiolipin (1-16:1, 2-16:1, 3-18:1, 4-16:1) + 1-acylglycerophosphocholine (18:0) -> monolysocardiolipin (1-16:1, 2-16:1, 4-16:1) + phosphatidylcholine (1-18:0, 2-18:1) | mitochondrial membrane | 2.3.1.23 | TAZ1 | -
r_2739: MLCL (1-16:1, 2-16:1, 4-16:1):PC (1-18:1, 2-18:1) acyltransferase, mitochondrial membrane | monolysocardiolipin (1-16:1, 2-16:1, 4-16:1) + phosphatidylcholine (1-18:1, 2-18:1) -> cardiolipin (1-16:1, 2-16:1, 3-18:1, 4-16:1) + 1-acylglycerophosphocholine (18:1) | mitochondrial membrane | 2.3.1.23 | TAZ1 | -
r_2739_REV: MLCL (1-16:1, 2-16:1, 4-16:1):PC (1-18:1, 2-18:1) acyltransferase, mitochondrial membrane (reversible) | cardiolipin (1-16:1, 2-16:1, 3-18:1, 4-16:1) + 1-acylglycerophosphocholine (18:1) -> monolysocardiolipin (1-16:1, 2-16:1, 4-16:1) + phosphatidylcholine (1-18:1, 2-18:1) | mitochondrial membrane | 2.3.1.23 | TAZ1 | -
r_2627: MLCL (2-16:1, 3-16:0, 4-16:1):PC (1-18:1, 2-18:1) acyltransferase, mitochondrial membrane | monolysocardiolipin (2-16:1, 3-16:0, 4-16:1) + phosphatidylcholine (1-18:1, 2-18:1) -> cardiolipin (1-18:1, 2-16:1, 3-16:0, 4-16:1) + 1-acylglycerophosphocholine (18:1) | mitochondrial membrane | 2.3.1.23 | TAZ1 | -
r_2611: CL (1-18:1, 2-16:1, 3-16:0, 4-16:1) phospholipase (3-position), mitochondrial membrane | H2O + cardiolipin (1-18:1, 2-16:1, 3-16:0, 4-16:1) -> H+ + palmitate + monolysocardiolipin (1-18:1, 2-16:1, 4-16:1) | mitochondrial membrane | 3.5.1.- | CLD1 | -
r_2764: MLCL (1-18:1, 2-16:1, 4-16:1):PC (1-16:0, 2-16:1) acyltransferase, mitochondrial membrane | monolysocardiolipin (1-18:1, 2-16:1, 4-16:1) + phosphatidylcholine (1-16:0, 2-16:1) -> cardiolipin (1-18:1, 2-16:1, 3-16:1, 4-16:1) + 1-acylglycerophosphocholine (16:0) | mitochondrial membrane | 2.3.1.23 | TAZ1 | -
r_2632_REV: MLCL (2-16:1, 3-16:1, 4-16:1):PC (1-16:0, 2-18:1) acyltransferase, mitochondrial membrane (reversible) | cardiolipin (1-18:1, 2-16:1, 3-16:1, 4-16:1) + 1-acylglycerophosphocholine (16:0) -> monolysocardiolipin (2-16:1, 3-16:1, 4-16:1) + phosphatidylcholine (1-16:0, 2-18:1) | mitochondrial membrane | 2.3.1.23 | TAZ1 | -
r_2632: MLCL (2-16:1, 3-16:1, 4-16:1):PC (1-16:0, 2-18:1) acyltransferase, mitochondrial membrane | monolysocardiolipin (2-16:1, 3-16:1, 4-16:1) + phosphatidylcholine (1-16:0, 2-18:1) -> cardiolipin (1-18:1, 2-16:1, 3-16:1, 4-16:1) + 1-acylglycerophosphocholine (16:0) | mitochondrial membrane | 2.3.1.23 | TAZ1 | -
r_2633_REV: MLCL (2-16:1, 3-16:1, 4-16:1):PC (1-16:1, 2-18:1) acyltransferase, mitochondrial membrane (reversible) | cardiolipin (1-18:1, 2-16:1, 3-16:1, 4-16:1) + 1-acylglycerophosphocholine (16:1) -> monolysocardiolipin (2-16:1, 3-16:1, 4-16:1) + phosphatidylcholine (1-16:1, 2-18:1) | mitochondrial membrane | 2.3.1.23 | TAZ1 | -
r_2633: MLCL (2-16:1, 3-16:1, 4-16:1):PC (1-16:1, 2-18:1) acyltransferase, mitochondrial membrane | monolysocardiolipin (2-16:1, 3-16:1, 4-16:1) + phosphatidylcholine (1-16:1, 2-18:1) -> cardiolipin (1-18:1, 2-16:1, 3-16:1, 4-16:1) + 1-acylglycerophosphocholine (16:1) | mitochondrial membrane | 2.3.1.23 | TAZ1 | -
r_2634_REV: MLCL (2-16:1, 3-16:1, 4-16:1):PC (1-18:0, 2-18:1) acyltransferase, mitochondrial membrane (reversible) | cardiolipin (1-18:1, 2-16:1, 3-16:1, 4-16:1) + 1-acylglycerophosphocholine (18:0) -> monolysocardiolipin (2-16:1, 3-16:1, 4-16:1) + phosphatidylcholine (1-18:0, 2-18:1) | mitochondrial membrane | 2.3.1.23 | TAZ1 | -
r_2634: MLCL (2-16:1, 3-16:1, 4-16:1):PC (1-18:0, 2-18:1) acyltransferase, mitochondrial membrane | monolysocardiolipin (2-16:1, 3-16:1, 4-16:1) + phosphatidylcholine (1-18:0, 2-18:1) -> cardiolipin (1-18:1, 2-16:1, 3-16:1, 4-16:1) + 1-acylglycerophosphocholine (18:0) | mitochondrial membrane | 2.3.1.23 | TAZ1 | -
r_2635_REV: MLCL (2-16:1, 3-16:1, 4-16:1):PC (1-18:1, 2-18:1) acyltransferase, mitochondrial membrane (reversible) | cardiolipin (1-18:1, 2-16:1, 3-16:1, 4-16:1) + 1-acylglycerophosphocholine (18:1) -> monolysocardiolipin (2-16:1, 3-16:1, 4-16:1) + phosphatidylcholine (1-18:1, 2-18:1) | mitochondrial membrane | 2.3.1.23 | TAZ1 | -
r_2635: MLCL (2-16:1, 3-16:1, 4-16:1):PC (1-18:1, 2-18:1) acyltransferase, mitochondrial membrane | monolysocardiolipin (2-16:1, 3-16:1, 4-16:1) + phosphatidylcholine (1-18:1, 2-18:1) -> cardiolipin (1-18:1, 2-16:1, 3-16:1, 4-16:1) + 1-acylglycerophosphocholine (18:1) | mitochondrial membrane | 2.3.1.23 | TAZ1 | -
r_2764_REV: MLCL (1-18:1, 2-16:1, 4-16:1):PC (1-16:0, 2-16:1) acyltransferase, mitochondrial membrane (reversible) | cardiolipin (1-18:1, 2-16:1, 3-16:1, 4-16:1) + 1-acylglycerophosphocholine (16:0) -> monolysocardiolipin (1-18:1, 2-16:1, 4-16:1) + phosphatidylcholine (1-16:0, 2-16:1) | mitochondrial membrane | 2.3.1.23 | TAZ1 | -
r_2765: MLCL (1-18:1, 2-16:1, 4-16:1):PC (1-16:1, 2-16:1) acyltransferase, mitochondrial membrane | monolysocardiolipin (1-18:1, 2-16:1, 4-16:1) + phosphatidylcholine (1-16:1, 2-16:1) -> cardiolipin (1-18:1, 2-16:1, 3-16:1, 4-16:1) + 1-acylglycerophosphocholine (16:1) | mitochondrial membrane | 2.3.1.23 | TAZ1 | -
r_2765_REV: MLCL (1-18:1, 2-16:1, 4-16:1):PC (1-16:1, 2-16:1) acyltransferase, mitochondrial membrane (reversible) | cardiolipin (1-18:1, 2-16:1, 3-16:1, 4-16:1) + 1-acylglycerophosphocholine (16:1) -> monolysocardiolipin (1-18:1, 2-16:1, 4-16:1) + phosphatidylcholine (1-16:1, 2-16:1) | mitochondrial membrane | 2.3.1.23 | TAZ1 | -
r_2766: MLCL (1-18:1, 2-16:1, 4-16:1):PC (1-18:0, 2-16:1) acyltransferase, mitochondrial membrane | monolysocardiolipin (1-18:1, 2-16:1, 4-16:1) + phosphatidylcholine (1-18:0, 2-16:1) -> cardiolipin (1-18:1, 2-16:1, 3-16:1, 4-16:1) + 1-acylglycerophosphocholine (18:0) | mitochondrial membrane | 2.3.1.23 | TAZ1 | -
r_2766_REV: MLCL (1-18:1, 2-16:1, 4-16:1):PC (1-18:0, 2-16:1) acyltransferase, mitochondrial membrane (reversible) | cardiolipin (1-18:1, 2-16:1, 3-16:1, 4-16:1) + 1-acylglycerophosphocholine (18:0) -> monolysocardiolipin (1-18:1, 2-16:1, 4-16:1) + phosphatidylcholine (1-18:0, 2-16:1) | mitochondrial membrane | 2.3.1.23 | TAZ1 | -
r_2767: MLCL (1-18:1, 2-16:1, 4-16:1):PC (1-18:1, 2-16:1) acyltransferase, mitochondrial membrane | monolysocardiolipin (1-18:1, 2-16:1, 4-16:1) + phosphatidylcholine (1-18:1, 2-16:1) -> cardiolipin (1-18:1, 2-16:1, 3-16:1, 4-16:1) + 1-acylglycerophosphocholine (18:1) | mitochondrial membrane | 2.3.1.23 | TAZ1 | -
r_2767_REV: MLCL (1-18:1, 2-16:1, 4-16:1):PC (1-18:1, 2-16:1) acyltransferase, mitochondrial membrane (reversible) | cardiolipin (1-18:1, 2-16:1, 3-16:1, 4-16:1) + 1-acylglycerophosphocholine (18:1) -> monolysocardiolipin (1-18:1, 2-16:1, 4-16:1) + phosphatidylcholine (1-18:1, 2-16:1) | mitochondrial membrane | 2.3.1.23 | TAZ1 | -
r_2768: MLCL (1-18:1, 2-16:1, 4-16:1):PC (1-16:0, 2-18:1) acyltransferase, mitochondrial membrane | monolysocardiolipin (1-18:1, 2-16:1, 4-16:1) + phosphatidylcholine (1-16:0, 2-18:1) -> cardiolipin (1-18:1, 2-16:1, 3-18:1, 4-16:1) + 1-acylglycerophosphocholine (16:0) | mitochondrial membrane | 2.3.1.23 | TAZ1 | -
r_2648_REV: MLCL (2-16:1, 3-18:1, 4-16:1):PC (1-16:0, 2-18:1) acyltransferase, mitochondrial membrane (reversible) | cardiolipin (1-18:1, 2-16:1, 3-18:1, 4-16:1) + 1-acylglycerophosphocholine (16:0) -> monolysocardiolipin (2-16:1, 3-18:1, 4-16:1) + phosphatidylcholine (1-16:0, 2-18:1) | mitochondrial membrane | 2.3.1.23 | TAZ1 | -
r_2648: MLCL (2-16:1, 3-18:1, 4-16:1):PC (1-16:0, 2-18:1) acyltransferase, mitochondrial membrane | monolysocardiolipin (2-16:1, 3-18:1, 4-16:1) + phosphatidylcholine (1-16:0, 2-18:1) -> cardiolipin (1-18:1, 2-16:1, 3-18:1, 4-16:1) + 1-acylglycerophosphocholine (16:0) | mitochondrial membrane | 2.3.1.23 | TAZ1 | -
r_2649_REV: MLCL (2-16:1, 3-18:1, 4-16:1):PC (1-16:1, 2-18:1) acyltransferase, mitochondrial membrane (reversible) | cardiolipin (1-18:1, 2-16:1, 3-18:1, 4-16:1) + 1-acylglycerophosphocholine (16:1) -> monolysocardiolipin (2-16:1, 3-18:1, 4-16:1) + phosphatidylcholine (1-16:1, 2-18:1) | mitochondrial membrane | 2.3.1.23 | TAZ1 | -
r_2649: MLCL (2-16:1, 3-18:1, 4-16:1):PC (1-16:1, 2-18:1) acyltransferase, mitochondrial membrane | monolysocardiolipin (2-16:1, 3-18:1, 4-16:1) + phosphatidylcholine (1-16:1, 2-18:1) -> cardiolipin (1-18:1, 2-16:1, 3-18:1, 4-16:1) + 1-acylglycerophosphocholine (16:1) | mitochondrial membrane | 2.3.1.23 | TAZ1 | -
r_2650_REV: MLCL (2-16:1, 3-18:1, 4-16:1):PC (1-18:0, 2-18:1) acyltransferase, mitochondrial membrane (reversible) | cardiolipin (1-18:1, 2-16:1, 3-18:1, 4-16:1) + 1-acylglycerophosphocholine (18:0) -> monolysocardiolipin (2-16:1, 3-18:1, 4-16:1) + phosphatidylcholine (1-18:0, 2-18:1) | mitochondrial membrane | 2.3.1.23 | TAZ1 | -
r_2650: MLCL (2-16:1, 3-18:1, 4-16:1):PC (1-18:0, 2-18:1) acyltransferase, mitochondrial membrane | monolysocardiolipin (2-16:1, 3-18:1, 4-16:1) + phosphatidylcholine (1-18:0, 2-18:1) -> cardiolipin (1-18:1, 2-16:1, 3-18:1, 4-16:1) + 1-acylglycerophosphocholine (18:0) | mitochondrial membrane | 2.3.1.23 | TAZ1 | -
r_2651_REV: MLCL (2-16:1, 3-18:1, 4-16:1):PC (1-18:1, 2-18:1) acyltransferase, mitochondrial membrane (reversible) | cardiolipin (1-18:1, 2-16:1, 3-18:1, 4-16:1) + 1-acylglycerophosphocholine (18:1) -> monolysocardiolipin (2-16:1, 3-18:1, 4-16:1) + phosphatidylcholine (1-18:1, 2-18:1) | mitochondrial membrane | 2.3.1.23 | TAZ1 | -
r_2651: MLCL (2-16:1, 3-18:1, 4-16:1):PC (1-18:1, 2-18:1) acyltransferase, mitochondrial membrane | monolysocardiolipin (2-16:1, 3-18:1, 4-16:1) + phosphatidylcholine (1-18:1, 2-18:1) -> cardiolipin (1-18:1, 2-16:1, 3-18:1, 4-16:1) + 1-acylglycerophosphocholine (18:1) | mitochondrial membrane | 2.3.1.23 | TAZ1 | -